L-methionine biosynthesis via de novo pathway in Caenorhabditis nigoni

Class: Amino-acid biosynthesis. Proteins placed by automatic annotation (unreviewed entries).

Sub-pathway: L-methionine from L-homocysteine (MetH route)
Step 1 of 1: methionine synthase (EC 2.1.1.13). Genes: Cni-metr-1 (B9Z55_006571, A0A2G5V5N9)
  (6S)-5-methyl-5,6,7,8-tetrahydrofolate + L-homocysteine = (6S)-5,6,7,8-tetrahydrofolate + L-methionine [RHEA:11172]
